A KEGG organism pathway
Organism: Geoalkalibacter halelectricus (Prokaryotes > Bacteria > Thermodesulfobacteriota > Geoalkalibacter)
Derived from the reference map by orthology, which does not show that the pathway is active here.

Reaction sequence 1:
(1) Glycine + Lipoylprotein <=> [Protein]-S8-aminomethyldihydrolipoyllysine + CO2 (R03425, EC 1.4.4.2). Catalysed by glycine cleavage system P protein (glycine dehydrogenase) subunit 1: gcvPA (L9S41_11220); glycine cleavage system P protein (glycine dehydrogenase) subunit 2: gcvPB (L9S41_11225).
(2) [Protein]-S8-aminomethyldihydrolipoyllysine + Tetrahydrofolate <=> Dihydrolipoylprotein + 5,10-Methylenetetrahydrofolate + Ammonia (R04125, EC 2.1.2.10). Catalysed by glycine cleavage system T protein (aminomethyltransferase): gcvT (L9S41_11210).
(3) Dihydrolipoylprotein => Lipoylprotein. Dihydrolipoylprotein + NAD+ <=> Lipoylprotein + NADH + H+ (R03815, EC 1.8.1.4). Catalysed by dihydrolipoyl dehydrogenase: L9S41_03600, lpdA (L9S41_15230).
(4) From the substrate of step 2: Glycine + Tetrahydrofolate => Ammonia + 5,10-Methylenetetrahydrofolate. Glycine + Tetrahydrofolate + NAD+ <=> 5,10-Methylenetetrahydrofolate + Ammonia + CO2 + NADH + H+ (R01221, EC 1.4.1.27). Catalysed by glycine cleavage system P protein (glycine dehydrogenase) subunit 1: gcvPA; glycine cleavage system P protein (glycine dehydrogenase) subunit 2: gcvPB; dihydrolipoyl dehydrogenase: L9S41_03600, lpdA; glycine cleavage system T protein (aminomethyltransferase): gcvT; glycine cleavage system H protein: gcvH (L9S41_11215).

Reaction sequence 2 (genes listed for only part of it):
(1) L-Aspartate => 4-Phospho-L-aspartate. ATP + L-Aspartate <=> ADP + 4-Phospho-L-aspartate (R00480, EC 2.7.2.4). Catalysed by aspartate kinase: L9S41_15235.
(2) 4-Phospho-L-aspartate => L-Aspartate 4-semialdehyde. L-Aspartate 4-semialdehyde + Orthophosphate + NADP+ <=> 4-Phospho-L-aspartate + NADPH + H+ (R02291, EC 1.2.1.11). Catalysed by aspartate-semialdehyde dehydrogenase: L9S41_13605, asd (L9S41_15345).
(3) L-Aspartate 4-semialdehyde <=> L-Homoserine. L-Homoserine + NAD+ <=> L-Aspartate 4-semialdehyde + NADH + H+ (R01773, EC 1.1.1.3). Catalysed by homoserine dehydrogenase: L9S41_03425. Alternatively: L-Homoserine + NADP+ <=> L-Aspartate 4-semialdehyde + NADPH + H+ (R01775, EC 1.1.1.3). Catalysed by homoserine dehydrogenase: L9S41_03425.
(4) L-Homoserine => O-Phospho-L-homoserine. Reaction R01771. No gene is listed for this step.
(5) O-Phospho-L-homoserine => L-Threonine. O-Phospho-L-homoserine + H2O <=> L-Threonine + Orthophosphate (R01466, EC 4.2.3.1). Catalysed by threonine synthase: thrC (L9S41_10765).

Further reactions:
  Glycine <=> L-Serine. 5,10-Methylenetetrahydrofolate + Glycine + H2O <=> Tetrahydrofolate + L-Serine (R00945, EC 2.1.2.1). Catalysed by glycine hydroxymethyltransferase: L9S41_03380.
  L-Serine => Pyruvate. L-Serine <=> Pyruvate + Ammonia (R00220, EC 4.3.1.19). Catalysed by threonine dehydratase: ilvA (L9S41_10000), ilvA (L9S41_10265).
  3-Phospho-D-glycerate <=> 3-Phosphonooxypyruvate. 3-Phospho-D-glycerate + NAD+ <=> 3-Phosphonooxypyruvate + NADH + H+ (R01513, EC 1.1.1.95). Catalysed by D-3-phosphoglycerate dehydrogenase / 2-oxoglutarate reductase: serA (L9S41_01110), serA (L9S41_15960).
  Betaine aldehyde => Betaine. Betaine aldehyde + NAD+ + H2O <=> Betaine + NADH + 2 H+ (R02565, EC 1.2.1.8). Catalysed by betaine-aldehyde dehydrogenase: L9S41_03940.
  Betaine aldehyde => Betaine. Betaine aldehyde + NADP+ + H2O <=> Betaine + NADPH + 2 H+ (R02566, EC 1.2.1.8). Catalysed by betaine-aldehyde dehydrogenase: L9S41_03940.
  L-Threonine <=> Glycine. L-Threonine <=> Glycine + Acetaldehyde (R00751, EC 4.1.2.48). Catalysed by threonine aldolase: L9S41_05425.
  Glycine <=> L-2-Amino-3-oxobutanoic acid. Acetyl-CoA + Glycine <=> CoA + L-2-Amino-3-oxobutanoic acid (R00371, EC 2.3.1.29). Catalysed by glycine C-acetyltransferase: bioF (L9S41_06250).
  Glycine <=> L-Allothreonine. L-Allothreonine <=> Glycine + Acetaldehyde (R06171, EC 4.1.2.48). Catalysed by threonine aldolase: L9S41_05425.
  L-Threonine => 2-Oxobutanoate. L-Threonine <=> 2-Oxobutanoate + Ammonia (R00996, EC 4.3.1.19). Catalysed by threonine dehydratase: ilvA.
  L-Serine => L-Tryptophan. L-Serine + Indoleglycerol phosphate <=> L-Tryptophan + D-Glyceraldehyde 3-phosphate + H2O (R02722, EC 4.2.1.20). Catalysed by tryptophan synthase alpha chain: trpA (L9S41_15125); tryptophan synthase beta chain: trpB (L9S41_15110); tryptophan synthase beta chain: L9S41_15100.
  2-Phospho-D-glycerate <=> 3-Phospho-D-glycerate (R01518, EC 5.4.2.12). Catalysed by 2,3-bisphosphoglycerate-independent phosphoglycerate mutase: gpmI (L9S41_01540); 2,3-bisphosphoglycerate-independent phosphoglycerate mutase: L9S41_05720, L9S41_08150.

The pathway described above: Glycine, serine and threonine metabolism - Geoalkalibacter halelectricus
KEGG pathway ghc00260
Class: Metabolism > Amino acid metabolism

Modules complete in this genome:
  Glycine cleavage system (M00621)
